L-lysine degradation via saccharopine pathway in Enterobacillus tribolii

Class: Amino-acid degradation. Proteins placed by automatic annotation (unreviewed entries).

Sub-pathway: glutaryl-CoA from L-lysine
Step 6 of 6: dihydrolipoyllysine-residue succinyltransferase (EC 2.3.1.61). Genes: C8D90_108125 (A0A370QID2)
  N(6)-[(R)-dihydrolipoyl]-L-lysyl-[protein] + succinyl-CoA = N(6)-[(R)-S(8)-succinyldihydrolipoyl]-L-lysyl-[protein] + CoA [RHEA:15213]
